# LOC103846737 targets (part 1 of 2)

Organism: Brassica rapa
Source: PlantRegMap

Genes with the motif in their promoter (2100):
LOC103249166 LOC103827510 LOC103827539 LOC103827558 LOC103827564 LOC103827579 LOC103827593 LOC103827594 LOC103827616 LOC103827636 LOC103827639 LOC103827647 LOC103827664 LOC103827668 LOC103827671 LOC103827706 LOC103827748 LOC103827771 LOC103827782 LOC103827784 LOC103827796 LOC103827799 LOC103827810 LOC103827862 LOC103827919
LOC103827927 LOC103827954 LOC103827966 LOC103827981 LOC103828008 LOC103828044 LOC103828046 LOC103828063 LOC103828065 LOC103828089 LOC103828090 LOC103828102 LOC103828118 LOC103828122 LOC103828156 LOC103828206 LOC103828276 LOC103828279 LOC103828306 LOC103828341 LOC103828383 LOC103828391 LOC103828395 LOC103828410 LOC103828421
LOC103828468 LOC103828484 LOC103828511 LOC103828539 LOC103828545 LOC103828547 LOC103828548 LOC103828558 LOC103828565 LOC103828574 LOC103828604 LOC103828628 LOC103828629 LOC103828660 LOC103828669 LOC103828696 LOC103828744 LOC103828782 LOC103828887 LOC103828889 LOC103828899 LOC103828916 LOC103828957 LOC103828990 LOC103828999
LOC103829013 LOC103829014 LOC103829043 LOC103829061 LOC103829077 LOC103829114 LOC103829132 LOC103829197 LOC103829201 LOC103829247 LOC103829255 LOC103829259 LOC103829272 LOC103829277 LOC103829315 LOC103829347 LOC103829349 LOC103829376 LOC103829432 LOC103829437 LOC103829505 LOC103829514 LOC103829584 LOC103829622 LOC103829636
LOC103829652 LOC103829661 LOC103829662 LOC103829676 LOC103829734 LOC103829742 LOC103829764 LOC103829767 LOC103829804 LOC103829818 LOC103829837 LOC103829903 LOC103829945 LOC103829951 LOC103829965 LOC103829980 LOC103829982 LOC103829987 LOC103830036 LOC103830049 LOC103830066 LOC103830124 LOC103830129 LOC103830139 LOC103830157
LOC103830172 LOC103830241 LOC103830260 LOC103830268 LOC103830270 LOC103830321 LOC103830341 LOC103830355 LOC103830389 LOC103830395 LOC103830398 LOC103830412 LOC103830420 LOC103830433 LOC103830453 LOC103830491 LOC103830534 LOC103830560 LOC103830606 LOC103830705 LOC103830745 LOC103830746 LOC103830755 LOC103830759 LOC103830821
LOC103830840 LOC103830859 LOC103830882 LOC103830895 LOC103830898 LOC103830906 LOC103830907 LOC103830912 LOC103830963 LOC103830979 LOC103830988 LOC103831076 LOC103831101 LOC103831214 LOC103831222 LOC103831242 LOC103831244 LOC103831257 LOC103831270 LOC103831275 LOC103831284 LOC103831348 LOC103831367 LOC103831377 LOC103831386
LOC103831429 LOC103831434 LOC103831459 LOC103831463 LOC103831474 LOC103831524 LOC103831534 LOC103831560 LOC103831561 LOC103831589 LOC103831596 LOC103831656 LOC103831692 LOC103831702 LOC103831710 LOC103831716 LOC103831735 LOC103831784 LOC103831793 LOC103831796 LOC103831819 LOC103831866 LOC103831872 LOC103831892 LOC103831895
LOC103831906 LOC103831945 LOC103832119 LOC103832142 LOC103832174 LOC103832209 LOC103832221 LOC103832227 LOC103832228 LOC103832253 LOC103832254 LOC103832300 LOC103832301 LOC103832310 LOC103832315 LOC103832316 LOC103832374 LOC103832375 LOC103832393 LOC103832414 LOC103832426 LOC103832427 LOC103832429 LOC103832432 LOC103832477
LOC103832480 LOC103832481 LOC103832542 LOC103832556 LOC103832557 LOC103832560 LOC103832566 LOC103832570 LOC103832589 LOC103832656 LOC103832657 LOC103832661 LOC103832680 LOC103832721 LOC103832761 LOC103832789 LOC103832794 LOC103832812 LOC103832870 LOC103832875 LOC103832895 LOC103832902 LOC103832910 LOC103832912 LOC103832921
LOC103832997 LOC103833004 LOC103833055 LOC103833056 LOC103833063 LOC103833090 LOC103833098 LOC103833139 LOC103833194 LOC103833199 LOC103833220 LOC103833231 LOC103833246 LOC103833298 LOC103833326 LOC103833329 LOC103833337 LOC103833348 LOC103833383 LOC103833414 LOC103833429 LOC103833430 LOC103833443 LOC103833465 LOC103833491
LOC103833512 LOC103833534 LOC103833615 LOC103833621 LOC103833641 LOC103833771 LOC103833799 LOC103833816 LOC103833833 LOC103833908 LOC103833911 LOC103833928 LOC103833932 LOC103833989 LOC103834009 LOC103834013 LOC103834014 LOC103834021 LOC103834041 LOC103834079 LOC103834109 LOC103834134 LOC103834153 LOC103834182 LOC103834191
LOC103834192 LOC103834220 LOC103834260 LOC103834277 LOC103834289 LOC103834293 LOC103834329 LOC103834333 LOC103834354 LOC103834361 LOC103834372 LOC103834400 LOC103834403 LOC103834437 LOC103834447 LOC103834455 LOC103834481 LOC103834483 LOC103834505 LOC103834532 LOC103834563 LOC103834564 LOC103834583 LOC103834603 LOC103834620
LOC103834625 LOC103834635 LOC103834653 LOC103834699 LOC103834702 LOC103834722 LOC103834779 LOC103834788 LOC103834789 LOC103834795 LOC103834801 LOC103834812 LOC103834829 LOC103834841 LOC103834889 LOC103834900 LOC103834933 LOC103834934 LOC103834961 LOC103834966 LOC103834995 LOC103834996 LOC103835035 LOC103835050 LOC103835101
LOC103835120 LOC103835139 LOC103835140 LOC103835144 LOC103835158 LOC103835185 LOC103835194 LOC103835197 LOC103835223 LOC103835226 LOC103835281 LOC103835299 LOC103835409 LOC103835410 LOC103835430 LOC103835450 LOC103835451 LOC103835474 LOC103835476 LOC103835483 LOC103835488 LOC103835524 LOC103835582 LOC103835614 LOC103835631
LOC103835663 LOC103835673 LOC103835711 LOC103835714 LOC103835721 LOC103835724 LOC103835781 LOC103835783 LOC103835854 LOC103835858 LOC103835896 LOC103835922 LOC103835944 LOC103835982 LOC103835983 LOC103835986 LOC103835988 LOC103835990 LOC103836010 LOC103836030 LOC103836036 LOC103836037 LOC103836099 LOC103836195 LOC103836200
LOC103836202 LOC103836203 LOC103836205 LOC103836256 LOC103836261 LOC103836313 LOC103836315 LOC103836316 LOC103836350 LOC103836377 LOC103836399 LOC103836414 LOC103836415 LOC103836436 LOC103836567 LOC103836575 LOC103836600 LOC103836617 LOC103836629 LOC103836707 LOC103836718 LOC103836719 LOC103836784 LOC103836791 LOC103836866
LOC103836873 LOC103836929 LOC103836968 LOC103837002 LOC103837025 LOC103837062 LOC103837069 LOC103837076 LOC103837226 LOC103837227 LOC103837297 LOC103837334 LOC103837347 LOC103837371 LOC103837378 LOC103837463 LOC103837509 LOC103837511 LOC103837518 LOC103837525 LOC103837548 LOC103837554 LOC103837563 LOC103837564 LOC103837580
LOC103837586 LOC103837592 LOC103837671 LOC103837672 LOC103837678 LOC103837717 LOC103837743 LOC103837747 LOC103837755 LOC103837819 LOC103837847 LOC103837870 LOC103837881 LOC103837892 LOC103837911 LOC103837918 LOC103837944 LOC103838017 LOC103838024 LOC103838032 LOC103838230 LOC103838246 LOC103838263 LOC103838297 LOC103838299
LOC103838368 LOC103838384 LOC103838418 LOC103838477 LOC103838520 LOC103838528 LOC103838559 LOC103838604 LOC103838664 LOC103838700 LOC103838714 LOC103838753 LOC103838763 LOC103838859 LOC103838863 LOC103838893 LOC103838898 LOC103838909 LOC103838910 LOC103838985 LOC103838993 LOC103839015 LOC103839029 LOC103839035 LOC103839067
LOC103839068 LOC103839090 LOC103839092 LOC103839093 LOC103839145 LOC103839182 LOC103839200 LOC103839239 LOC103839246 LOC103839248 LOC103839249 LOC103839254 LOC103839269 LOC103839274 LOC103839318 LOC103839319 LOC103839340 LOC103839357 LOC103839420 LOC103839428 LOC103839445 LOC103839482 LOC103839503 LOC103839513 LOC103839514
LOC103839521 LOC103839586 LOC103839604 LOC103839629 LOC103839644 LOC103839654 LOC103839687 LOC103839742 LOC103839747 LOC103839764 LOC103839804 LOC103839809 LOC103839812 LOC103839821 LOC103839831 LOC103839856 LOC103839860 LOC103839862 LOC103839890 LOC103839936 LOC103839943 LOC103839974 LOC103839981 LOC103839997 LOC103840030
LOC103840044 LOC103840057 LOC103840070 LOC103840086 LOC103840169 LOC103840186 LOC103840188 LOC103840190 LOC103840192 LOC103840205 LOC103840207 LOC103840252 LOC103840275 LOC103840293 LOC103840360 LOC103840383 LOC103840406 LOC103840410 LOC103840418 LOC103840431 LOC103840458 LOC103840464 LOC103840470 LOC103840487 LOC103840488
LOC103840496 LOC103840523 LOC103840558 LOC103840570 LOC103840590 LOC103840606 LOC103840624 LOC103840634 LOC103840642 LOC103840643 LOC103840650 LOC103840679 LOC103840728 LOC103840743 LOC103840758 LOC103840782 LOC103840805 LOC103840814 LOC103840855 LOC103840860 LOC103840882 LOC103840897 LOC103840916 LOC103840934 LOC103840959
LOC103840963 LOC103840966 LOC103841001 LOC103841026 LOC103841048 LOC103841096 LOC103841114 LOC103841134 LOC103841140 LOC103841210 LOC103841214 LOC103841232 LOC103841233 LOC103841235 LOC103841289 LOC103841396 LOC103841399 LOC103841434 LOC103841452 LOC103841465 LOC103841526 LOC103841537 LOC103841544 LOC103841554 LOC103841557
LOC103841570 LOC103841582 LOC103841584 LOC103841595 LOC103841613 LOC103841659 LOC103841694 LOC103841707 LOC103841762 LOC103841764 LOC103841767 LOC103841818 LOC103841839 LOC103841840 LOC103841842 LOC103841861 LOC103841866 LOC103841880 LOC103841884 LOC103841996 LOC103842030 LOC103842057 LOC103842108 LOC103842128 LOC103842133
LOC103842145 LOC103842146 LOC103842166 LOC103842184 LOC103842187 LOC103842245 LOC103842257 LOC103842270 LOC103842304 LOC103842315 LOC103842317 LOC103842325 LOC103842345 LOC103842346 LOC103842365 LOC103842387 LOC103842388 LOC103842401 LOC103842405 LOC103842408 LOC103842426 LOC103842458 LOC103842481 LOC103842484 LOC103842534
LOC103842570 LOC103842576 LOC103842662 LOC103842674 LOC103842689 LOC103842694 LOC103842705 LOC103842741 LOC103842742 LOC103842749 LOC103842783 LOC103842785 LOC103842793 LOC103842816 LOC103842817 LOC103842846 LOC103842862 LOC103842870 LOC103842877 LOC103842880 LOC103842933 LOC103842934 LOC103842942 LOC103842945 LOC103842981
LOC103842992 LOC103843005 LOC103843017 LOC103843034 LOC103843035 LOC103843037 LOC103843060 LOC103843116 LOC103843119 LOC103843126 LOC103843195 LOC103843324 LOC103843344 LOC103843383 LOC103843426 LOC103843432 LOC103843433 LOC103843434 LOC103843457 LOC103843498 LOC103843509 LOC103843520 LOC103843522 LOC103843577 LOC103843613
LOC103843631 LOC103843697 LOC103843706 LOC103843717 LOC103843722 LOC103843863 LOC103843904 LOC103843910 LOC103843925 LOC103843930 LOC103843933 LOC103843958 LOC103843960 LOC103843963 LOC103843980 LOC103844098 LOC103844113 LOC103844118 LOC103844152 LOC103844154 LOC103844176 LOC103844188 LOC103844210 LOC103844250 LOC103844338
LOC103844340 LOC103844344 LOC103844351 LOC103844366 LOC103844367 LOC103844370 LOC103844378 LOC103844386 LOC103844427 LOC103844499 LOC103844522 LOC103844536 LOC103844573 LOC103844607 LOC103844629 LOC103844658 LOC103844670 LOC103844673 LOC103844687 LOC103844715 LOC103844776 LOC103844821 LOC103844824 LOC103844863 LOC103844867
LOC103844868 LOC103844881 LOC103844912 LOC103844930 LOC103844932 LOC103844939 LOC103844980 LOC103844997 LOC103844998 LOC103845018 LOC103845020 LOC103845030 LOC103845047 LOC103845111 LOC103845113 LOC103845117 LOC103845197 LOC103845201 LOC103845244 LOC103845249 LOC103845254 LOC103845272 LOC103845292 LOC103845296 LOC103845353
LOC103845365 LOC103845382 LOC103845395 LOC103845412 LOC103845413 LOC103845415 LOC103845416 LOC103845418 LOC103845423 LOC103845424 LOC103845456 LOC103845511 LOC103845520 LOC103845536 LOC103845542 LOC103845546 LOC103845566 LOC103845582 LOC103845602 LOC103845659 LOC103845660 LOC103845696 LOC103845698 LOC103845706 LOC103845708
LOC103845772 LOC103845815 LOC103845835 LOC103845841 LOC103845900 LOC103845908 LOC103845932 LOC103845958 LOC103845983 LOC103846015 LOC103846048 LOC103846050 LOC103846051 LOC103846065 LOC103846087 LOC103846095 LOC103846115 LOC103846130 LOC103846131 LOC103846147 LOC103846148 LOC103846187 LOC103846247 LOC103846255 LOC103846258
LOC103846369 LOC103846374 LOC103846433 LOC103846463 LOC103846514 LOC103846543 LOC103846570 LOC103846571 LOC103846572 LOC103846576 LOC103846598 LOC103846602 LOC103846617 LOC103846637 LOC103846692 LOC103846697 LOC103846756 LOC103846757 LOC103846774 LOC103846793 LOC103846799 LOC103846816 LOC103846817 LOC103846838 LOC103846856
LOC103846885 LOC103846904 LOC103846969 LOC103847001 LOC103847086 LOC103847088 LOC103847098 LOC103847142 LOC103847171 LOC103847177 LOC103847186 LOC103847210 LOC103847240 LOC103847268 LOC103847270 LOC103847293 LOC103847325 LOC103847328 LOC103847347 LOC103847407 LOC103847412 LOC103847413 LOC103847414 LOC103847420 LOC103847424
LOC103847462 LOC103847464 LOC103847470 LOC103847478 LOC103847519 LOC103847525 LOC103847528 LOC103847531 LOC103847564 LOC103847578 LOC103847643 LOC103847648 LOC103847654 LOC103847662 LOC103847667 LOC103847692 LOC103847703 LOC103847714 LOC103847724 LOC103847726 LOC103847736 LOC103847737 LOC103847809 LOC103847899 LOC103847930
LOC103847982 LOC103848019 LOC103848020 LOC103848029 LOC103848030 LOC103848057 LOC103848074 LOC103848115 LOC103848147 LOC103848163 LOC103848191 LOC103848267 LOC103848272 LOC103848290 LOC103848324 LOC103848377 LOC103848498 LOC103848623 LOC103848656 LOC103848692 LOC103848737 LOC103848738 LOC103848857 LOC103848909 LOC103848917
LOC103849111 LOC103849146 LOC103849168 LOC103849194 LOC103849204 LOC103849218 LOC103849292 LOC103849333 LOC103849344 LOC103849532 LOC103849624 LOC103849638 LOC103849644 LOC103849647 LOC103849714 LOC103849753 LOC103849754 LOC103849758 LOC103849765 LOC103849827 LOC103849828 LOC103849881 LOC103849970 LOC103850070 LOC103850097
LOC103850126 LOC103850133 LOC103850138 LOC103850147 LOC103850171 LOC103850191 LOC103850206 LOC103850208 LOC103850212 LOC103850248 LOC103850253 LOC103850276 LOC103850291 LOC103850308 LOC103850318 LOC103850335 LOC103850341 LOC103850374 LOC103850473 LOC103850524 LOC103850526 LOC103850549 LOC103850579 LOC103850582 LOC103850593
LOC103850603 LOC103850605 LOC103850626 LOC103850664 LOC103850679 LOC103850725 LOC103850729 LOC103850852 LOC103850859 LOC103850865 LOC103850900 LOC103850960 LOC103850974 LOC103850985 LOC103850987 LOC103851059 LOC103851075 LOC103851094 LOC103851096 LOC103851098 LOC103851113 LOC103851119 LOC103851121 LOC103851149 LOC103851228
LOC103851253 LOC103851288 LOC103851313 LOC103851314 LOC103851320 LOC103851410 LOC103851412 LOC103851432 LOC103851433 LOC103851476 LOC103851490 LOC103851503 LOC103851530 LOC103851531 LOC103851554 LOC103851555 LOC103851572 LOC103851638 LOC103851657 LOC103851660 LOC103851678 LOC103851742 LOC103851796 LOC103851842 LOC103851860
